Pathway: Monobactam biosynthesis - Thiosulfativibrio zosterae
KEGG pathway tzo00261
Organism: Thiosulfativibrio zosterae (Prokaryotes > Bacteria > other Gammaproteobacteria > Thiosulfativibrio)
Projected from a reference pathway through KEGG orthologs, so not all of it need apply to this organism.
Class: Metabolism > Biosynthesis of other secondary metabolites

[Reactions]
- L-Aspartate => 4-Phospho-L-aspartate. ATP + L-Aspartate <=> ADP + 4-Phospho-L-aspartate (R00480, EC 2.7.2.4). Catalysed by aspartate kinase: lysC (THMIRHAT_10670).
- Pyruvate + L-Aspartate 4-semialdehyde => (2S,4S)-4-Hydroxy-2,3,4,5-tetrahydrodipicolinate. L-Aspartate 4-semialdehyde + Pyruvate <=> (2S,4S)-4-Hydroxy-2,3,4,5-tetrahydrodipicolinate + H2O (R10147, EC 4.3.3.7). Catalysed by 4-hydroxy-tetrahydrodipicolinate synthase: dapA (THMIRHAT_11810).
- (2S,4S)-4-Hydroxy-2,3,4,5-tetrahydrodipicolinate => 2,3,4,5-Tetrahydrodipicolinate. 2,3,4,5-Tetrahydrodipicolinate + NAD+ + H2O <=> (2S,4S)-4-Hydroxy-2,3,4,5-tetrahydrodipicolinate + NADH + H+ (R04198, EC 1.17.1.8). Catalysed by 4-hydroxy-tetrahydrodipicolinate reductase: dapB (THMIRHAT_16100).
- (2S,4S)-4-Hydroxy-2,3,4,5-tetrahydrodipicolinate => 2,3,4,5-Tetrahydrodipicolinate. 2,3,4,5-Tetrahydrodipicolinate + NADP+ + H2O <=> (2S,4S)-4-Hydroxy-2,3,4,5-tetrahydrodipicolinate + NADPH + H+ (R04199, EC 1.17.1.8). Catalysed by 4-hydroxy-tetrahydrodipicolinate reductase: dapB.

[Other genes on the map]
- asd (THMIRHAT_17050): aspartate-semialdehyde dehydrogenase [K00133; EC 1.2.1.11]
